CRISPR-Cas system in Auritidibacter NML130574

Genome GCF_003185725.2 (Actinomycetota); 7 of 46 orthologous groups present.

- Cas3, CRISPR-Cas type I system-associated endonuclease/helicase Cas3 (COG1203): DCC27_RS09040 (WP_110110709.1, 971 aa)
- Cas1, CRISPR-Cas system-associated integrase Cas1 (COG1518): DCC27_RS09010 (WP_110110703.1, 313 aa)
- Cas5, CRISPR/Cas system-associated protein Cas5, RAMP superfamily (COG1688): DCC27_RS09020 (WP_110110705.1, 233 aa)
- Csa3, CRISPR-associated protein Csa3, CARF domain (COG3415): DCC27_RS05545 (WP_110111083.1, 322 aa), DCC27_RS09940 (WP_117328652.1, 339 aa), DCC27_RS10430 (WP_110111081.1, 333 aa)
- Cas6e, CRISPR-Cas system endoribonuclease Cas6e, RAMP superfamily (COG5934): DCC27_RS09025 (WP_110110706.1, 381 aa)
- Cas8e, CRISPR-Cas system type I-E effector complex large subunit Cas8e (COG5942): DCC27_RS09035 (WP_110110708.1, 556 aa)
- Cse2gr11, CRISPR-Cas system type I-E effector complex small subunit Cse2 (COG5949): DCC27_RS09030 (WP_110110707.1, 214 aa)
Not found in this genome: Csm5 (COG1332), Cmr4 (COG1336), Csm3 (COG1337), Cas2 (COG1343), Cas10 (COG1353), Cmr1 (COG1367), Csm2 (COG1421), Cas4 (COG1468), Csx1 (COG1517), Csm4 (COG1567), Cas6 (COG1583), Cmr6 (COG1604), Cmr3 (COG1769), Cas7 (COG1857), Cas3 (COG2254), Cmr5 (COG3337), Cas9 (COG3513), Cas7 (COG3649), Csm6 (COG4006), Cas4 (COG4343), Cas6a (COG5551), Cas10d (COG5930), Cas12a (COG5931), Cas3f (COG5932), Cas5f (COG5933), Cas6f (COG5935), Cas7f (COG5936), Cas8a4 (COG5937), Cas8b1 (COG5938), Cas8b2 (COG5939), Cas8b3 (COG5940), Cas8c (COG5941), Cas8f (COG5943), Cas8g1 (COG5944), Csb1gr7 (COG5945), Csb5gr5 (COG5946), Csc1gr5 (COG5947), Csc2gr7 (COG5948), Csx10gr5 (COG5950)
